A KEGG organism pathway
Organism: Felis catus (domestic cat) (Eukaryotes > Animals > Mammals > Carnivora)
Genes are placed on KEGG's reference pathway by orthology. The organism may not use every step.

## Reactions
  Phenylpyruvate <=> L-Phenylalanine. L-Phenylalanine + 2-Oxoglutarate <=> Phenylpyruvate + L-Glutamate (R00694, EC 2.6.1.1, 2.6.1.5). Catalysed by tyrosine aminotransferase: TAT (101080599); aspartate aminotransferase, cytoplasmic: GOT1 (101085155), GOT1L1 (101099457); aspartate aminotransferase, mitochondrial: GOT2 (101090160).
  3-(4-Hydroxyphenyl)pyruvate <=> L-Tyrosine. L-Tyrosine + 2-Oxoglutarate <=> 3-(4-Hydroxyphenyl)pyruvate + L-Glutamate (R00734, EC 2.6.1.1, 2.6.1.5). Catalysed by tyrosine aminotransferase: TAT; aspartate aminotransferase, cytoplasmic: GOT1, GOT1L1; aspartate aminotransferase, mitochondrial: GOT2.
  L-Phenylalanine => Phenylpyruvate. L-Phenylalanine + H2O + Oxygen <=> Phenylpyruvate + Ammonia + Hydrogen peroxide (R00689, EC 1.4.3.2). Catalysed by L-amino-acid oxidase: IL4I1 (101100683), 111561629.
  L-Phenylalanine => L-Tyrosine. Tetrahydrobiopterin + L-Phenylalanine + Oxygen <=> Dihydrobiopterin + L-Tyrosine + H2O (R01795, EC 1.14.16.1). Catalysed by phenylalanine-4-hydroxylase: PAH (101081741).
  L-Tyrosine => 3-(4-Hydroxyphenyl)pyruvate. L-Tyrosine + H2O + Oxygen <=> 3-(4-Hydroxyphenyl)pyruvate + Ammonia + Hydrogen peroxide (R00729, EC 1.4.3.2). Catalysed by L-amino-acid oxidase: IL4I1, 111561629.

This pathway is Phenylalanine, tyrosine and tryptophan biosynthesis - Felis catus (domestic cat).
KEGG pathway fca00400
Class: Metabolism > Amino acid metabolism
